L-phenylalanine degradation in Klenkia soli

Class: Amino-acid degradation. Proteins placed by automatic annotation (unreviewed entries).

Other members. Genes: SAMN05660199_03327 (A0A1H0QGB4)
